Fatty acid biosynthesis in Aeromonas bestiarum
Subsystem of Aeromonas_bestiarum_S19_bc19_testmultiplegenomes (TheMEMOLab/SalmonMicrobialGenomeAtlas_SMGA), a genome-scale metabolic model of Aeromonas bestiarum. It holds 35 reactions and 24 genes.
The model file names no subsystems; reactions are grouped by the subsystem or pathway that their identifiers have in BiGG, VMH, KEGG or MetaCyc, so a group may be only a fragment of its pathway.

reaction | equation | compartment | EC | gene rule | PMID
R_rxn00533: Acetyl CoA carbon dioxide ligase ADP forming | ATP + Bicarbonate + Acetyl-CoA → H+ + ADP + Phosphate + Malonyl CoA | cytosol | 6.4.1.2 | Aeromonas_bestiarum_S19_bc19__testmultiplegenomes.RAST.CDS.2960 or Aeromonas_bestiarum_S19_bc19__testmultiplegenomes.RAST.CDS.3581 | -
R_rxn05465: Malonyl CoA acyl carrier protein S malonyltransferase | H+ + Malonyl CoA + ACP ⇌ CoA + Malonyl-[acyl-carrier protein] | cytosol | 2.3.1.39, 2.3.1.85, 2.3.1.86 | (Aeromonas_bestiarum_S19_bc19__testmultiplegenomes.RAST.CDS.2657 or Aeromonas_bestiarum_S19_bc19__testmultiplegenomes.RAST.CDS.2656 or Aeromonas_bestiarum_S19_bc19__testmultiplegenomes.RAST.CDS.4103) or Aeromonas_bestiarum_S19_bc19__testmultiplegenomes.RAST.CDS.4105 | -
R_rxn05343: Octanoyl acyl carrier protein malonyl acyl carrier protein C acyltransferase decarboxylating | Octanoyl-ACP (n-C8:0ACP) + Malonyl-[acyl-carrier protein] → CO2 + 3 Oxodecanoyl acyl carrier protein + ACP | cytosol | 2.3.1.179, 2.3.1.180, 2.3.1.41 | Aeromonas_bestiarum_S19_bc19__testmultiplegenomes.RAST.CDS.4402 or Aeromonas_bestiarum_S19_bc19__testmultiplegenomes.RAST.CDS.4102 or Aeromonas_bestiarum_S19_bc19__testmultiplegenomes.RAST.CDS.2667 or Aeromonas_bestiarum_S19_bc19__testmultiplegenomes.RAST.CDS.2654 | -
R_rxn05338: 3R 3 Hydroxydecanoyl acyl carrier protein NADP plus oxidoreductase | NADP+ + 3R 3 Hydroxydecanoyl acyl carrier protein ⇌ H+ + NADPH + 3 Oxodecanoyl acyl carrier protein | cytosol | 1.1.1.100, 2.3.1.85, 2.3.1.86 | Aeromonas_bestiarum_S19_bc19__testmultiplegenomes.RAST.CDS.2669 or Aeromonas_bestiarum_S19_bc19__testmultiplegenomes.RAST.CDS.4104 | -
R_rxn05349: acetyl CoA acyl carrier protein S acetyltransferase | Acetyl-CoA + ACP ⇌ CoA + Acetyl-ACP | cytosol | 2.3.1.179, 2.3.1.180, 2.3.1.38 | Aeromonas_bestiarum_S19_bc19__testmultiplegenomes.RAST.CDS.2657 or Aeromonas_bestiarum_S19_bc19__testmultiplegenomes.RAST.CDS.2656 or Aeromonas_bestiarum_S19_bc19__testmultiplegenomes.RAST.CDS.4103 | -
R_rxn05347: Acyl acyl carrier protein malonyl acyl carrier protein C acyltransferase decarboxylating | Malonyl-[acyl-carrier protein] + Acetyl-ACP → CO2 + Acetoacetyl-ACP + ACP | cytosol | 2.3.1.179, 2.3.1.180, 2.3.1.41 | Aeromonas_bestiarum_S19_bc19__testmultiplegenomes.RAST.CDS.4402 or Aeromonas_bestiarum_S19_bc19__testmultiplegenomes.RAST.CDS.2670 or Aeromonas_bestiarum_S19_bc19__testmultiplegenomes.RAST.CDS.4102 or Aeromonas_bestiarum_S19_bc19__testmultiplegenomes.RAST.CDS.2667 or Aeromonas_bestiarum_S19_bc19__testmultiplegenomes.RAST.CDS.2654 | -
R_rxn05458: Acyl carrier protein acetyltransferase | H+ + CoA + Palmitoyl-ACP (n-C16:0ACP) ⇌ Palmitoyl-CoA (n-C16:0CoA) + ACP | cytosol | - | Aeromonas_bestiarum_S19_bc19__testmultiplegenomes.RAST.CDS.4105 | -
R_rxn05339: 3R 3 Hydroxybutanoyl acyl carrier protein NADP plus oxidoreductase | NADP+ + 3R 3 Hydroxybutanoyl acyl carrier protein ⇌ NADPH + Acetoacetyl-ACP | cytosol | 1.1.1.100, 2.3.1.85, 2.3.1.86 | Aeromonas_bestiarum_S19_bc19__testmultiplegenomes.RAST.CDS.2669 or Aeromonas_bestiarum_S19_bc19__testmultiplegenomes.RAST.CDS.4104 | -
R_rxn05344: Tetradecanoyl acyl carrier protein malonyl acyl carrier protein C acyltransferase decarboxylating | Myristoyl-ACP (n-C14:0ACP) + Malonyl-[acyl-carrier protein] → CO2 + 3 Oxohexadecanoyl acp + ACP | cytosol | 2.3.1.179, 2.3.1.180, 2.3.1.41 | Aeromonas_bestiarum_S19_bc19__testmultiplegenomes.RAST.CDS.4402 or Aeromonas_bestiarum_S19_bc19__testmultiplegenomes.RAST.CDS.2670 or Aeromonas_bestiarum_S19_bc19__testmultiplegenomes.RAST.CDS.4102 or Aeromonas_bestiarum_S19_bc19__testmultiplegenomes.RAST.CDS.2667 or Aeromonas_bestiarum_S19_bc19__testmultiplegenomes.RAST.CDS.2654 | -
R_rxn05336: 3R 3 Hydroxypalmitoyl acyl carrier protein NADP plus oxidoreductase | NADP+ + 3R 3 Hydroxypalmitoyl acyl carrier protein ⇌ NADPH + 3 Oxohexadecanoyl acp | cytosol | 1.1.1.100, 2.3.1.85, 2.3.1.86 | Aeromonas_bestiarum_S19_bc19__testmultiplegenomes.RAST.CDS.2669 or Aeromonas_bestiarum_S19_bc19__testmultiplegenomes.RAST.CDS.4104 | -
R_rxn05345: dodecanoyl acyl carrier protein malonyl acyl carrier protein C acyltransferase decarboxylating | Dodecanoyl-ACP (n-C12:0ACP) + Malonyl-[acyl-carrier protein] → CO2 + 3 Oxotetradecanoyl acyl carrier protein + ACP | cytosol | 2.3.1.179, 2.3.1.180, 2.3.1.41 | Aeromonas_bestiarum_S19_bc19__testmultiplegenomes.RAST.CDS.4402 or Aeromonas_bestiarum_S19_bc19__testmultiplegenomes.RAST.CDS.4102 or Aeromonas_bestiarum_S19_bc19__testmultiplegenomes.RAST.CDS.2667 or Aeromonas_bestiarum_S19_bc19__testmultiplegenomes.RAST.CDS.2654 | -
R_rxn05342: 3R 3 Hydroxytetradecanoyl acyl carrier protein NADP plus oxidoreductase | NADP+ + (R)-3-Hydroxytetradecanoyl-[acyl-carrier protein] ⇌ NADPH + 3 Oxotetradecanoyl acyl carrier protein | cytosol | 1.1.1.100, 2.3.1.85, 2.3.1.86 | Aeromonas_bestiarum_S19_bc19__testmultiplegenomes.RAST.CDS.4104 | -
R_rxn05346: butyryl acyl carrier protein malonyl acyl carrier protein C acyltransferase decarboxylating | Butyryl-ACP (n-C4:0ACP) + Malonyl-[acyl-carrier protein] → CO2 + 3 Oxohexanoyl acyl carrier protein + ACP | cytosol | 2.3.1.179, 2.3.1.180, 2.3.1.41 | Aeromonas_bestiarum_S19_bc19__testmultiplegenomes.RAST.CDS.4402 or Aeromonas_bestiarum_S19_bc19__testmultiplegenomes.RAST.CDS.2670 or Aeromonas_bestiarum_S19_bc19__testmultiplegenomes.RAST.CDS.4102 or Aeromonas_bestiarum_S19_bc19__testmultiplegenomes.RAST.CDS.2667 or Aeromonas_bestiarum_S19_bc19__testmultiplegenomes.RAST.CDS.2654 | -
R_rxn05337: 3R 3 Hydroxyhexanoyl acyl carrier protein NADP plus oxidoreductase | NADP+ + 3 Hydroxyhexanoyl acp ⇌ NADPH + 3 Oxohexanoyl acyl carrier protein | cytosol | 1.1.1.100, 2.3.1.85, 2.3.1.86 | Aeromonas_bestiarum_S19_bc19__testmultiplegenomes.RAST.CDS.2669 or Aeromonas_bestiarum_S19_bc19__testmultiplegenomes.RAST.CDS.4104 | -
R_rxn05348: Decanoyl acyl carrier protein malonyl acyl carrier protein C acyltransferase decarboxylating | Decanoyl-ACP (n-C10:0ACP) + Malonyl-[acyl-carrier protein] → CO2 + 3 Oxododecanoyl acyl carrier protein + ACP | cytosol | 2.3.1.179, 2.3.1.180, 2.3.1.41 | Aeromonas_bestiarum_S19_bc19__testmultiplegenomes.RAST.CDS.4402 or Aeromonas_bestiarum_S19_bc19__testmultiplegenomes.RAST.CDS.4102 or Aeromonas_bestiarum_S19_bc19__testmultiplegenomes.RAST.CDS.2667 or Aeromonas_bestiarum_S19_bc19__testmultiplegenomes.RAST.CDS.2654 | -
R_rxn05340: 3R 3 Hydroxydodecanoyl acyl carrier protein NADP plus oxidoreductase | NADP+ + 3 Hydroxydodecanoyl acyl carrier protein ⇌ NADPH + 3 Oxododecanoyl acyl carrier protein | cytosol | 1.1.1.100, 2.3.1.85, 2.3.1.86 | Aeromonas_bestiarum_S19_bc19__testmultiplegenomes.RAST.CDS.4104 | -
R_rxn05350: hexanoyl acyl carrier protein malonyl acyl carrier protein C acyltransferase decarboxylating | H+ + Hexanoyl-ACP (n-C6:0ACP) + Malonyl-[acyl-carrier protein] → CO2 + 3 Oxooctanoyl acyl carrier protein + ACP | cytosol | 2.3.1.179, 2.3.1.180, 2.3.1.41 | Aeromonas_bestiarum_S19_bc19__testmultiplegenomes.RAST.CDS.4402 or Aeromonas_bestiarum_S19_bc19__testmultiplegenomes.RAST.CDS.2670 or Aeromonas_bestiarum_S19_bc19__testmultiplegenomes.RAST.CDS.4102 or Aeromonas_bestiarum_S19_bc19__testmultiplegenomes.RAST.CDS.2667 or Aeromonas_bestiarum_S19_bc19__testmultiplegenomes.RAST.CDS.2654 | -
R_rxn05341: 3R 3 Hydroxyoctanoyl acyl carrier protein NADP plus oxidoreductase | NADP+ + 3 Hydroxyoctanoyl acyl carrier protein ⇌ H+ + NADPH + 3 Oxooctanoyl acyl carrier protein | cytosol | 1.1.1.100, 2.3.1.85, 2.3.1.86 | Aeromonas_bestiarum_S19_bc19__testmultiplegenomes.RAST.CDS.2669 or Aeromonas_bestiarum_S19_bc19__testmultiplegenomes.RAST.CDS.4104 | -
R_rxn08766: FabH | Acetyl-CoA + Malonyl-[acyl-carrier protein] → CO2 + CoA + Acetoacetyl-ACP | cytosol | 2.3.1.180 | Aeromonas_bestiarum_S19_bc19__testmultiplegenomes.RAST.CDS.2768 or Aeromonas_bestiarum_S19_bc19__testmultiplegenomes.RAST.CDS.4106 | -
R_rxn00947: Palmitate CoA ligase AMP forming | ATP + CoA + Hexadecanoate (n-C16:0) → H+ + Diphosphate + AMP + Palmitoyl-CoA (n-C16:0CoA) | cytosol | 6.2.1.3 | Aeromonas_bestiarum_S19_bc19__testmultiplegenomes.RAST.CDS.4221 or Aeromonas_bestiarum_S19_bc19__testmultiplegenomes.RAST.CDS.779 or Aeromonas_bestiarum_S19_bc19__testmultiplegenomes.RAST.CDS.4313 or Aeromonas_bestiarum_S19_bc19__testmultiplegenomes.RAST.CDS.613 or Aeromonas_bestiarum_S19_bc19__testmultiplegenomes.RAST.CDS.1000 | -
R_rxn05329: 3R 3 Hydroxybutanoyl acyl carrier protein hydro lyase | 3R 3 Hydroxybutanoyl acyl carrier protein ⇌ H2O + But-2-enoyl-[acyl-carrier protein] | cytosol | 4.2.1.58 | Aeromonas_bestiarum_S19_bc19__testmultiplegenomes.RAST.CDS.2955 or Aeromonas_bestiarum_S19_bc19__testmultiplegenomes.RAST.CDS.4070 | -
R_rxn05322: Butyryl acyl carrier protein malonyl CoA C acyltransferasedecarboxylating oxoacyl and enoyl reducing | 2 H+ + NADH + But-2-enoyl-[acyl-carrier protein] → NAD+ + Butyryl-ACP (n-C4:0ACP) | cytosol | 1.3.1.9, 2.3.1.86 | Aeromonas_bestiarum_S19_bc19__testmultiplegenomes.RAST.CDS.3685 or Aeromonas_bestiarum_S19_bc19__testmultiplegenomes.RAST.CDS.1792 | -
R_rxn05330: 3R 3 Hydroxybutanoyl acyl carrier protein hydro lyase | 3 Hydroxyhexanoyl acp ⇌ H2O + Trans Hex 2 enoyl acp | cytosol | 2.3.1.85, 2.3.1.86, 4.2.1.58 | Aeromonas_bestiarum_S19_bc19__testmultiplegenomes.RAST.CDS.2955 or Aeromonas_bestiarum_S19_bc19__testmultiplegenomes.RAST.CDS.4070 | -
R_rxn05326: Hexanoyl acyl carrier protein malonyl CoA C acyltransferasedecarboxylating oxoacyl and enoyl reducing | H+ + NADH + Trans Hex 2 enoyl acp → NAD+ + Hexanoyl-ACP (n-C6:0ACP) | cytosol | 1.3.1.9, 2.3.1.86 | Aeromonas_bestiarum_S19_bc19__testmultiplegenomes.RAST.CDS.3685 or Aeromonas_bestiarum_S19_bc19__testmultiplegenomes.RAST.CDS.1792 | -
R_rxn05331: 3R 3 Hydroxybutanoyl acyl carrier protein hydro lyase | 3 Hydroxydodecanoyl acyl carrier protein ⇌ H2O + Trans Dodec 2 enoyl acyl carrier protein | cytosol | 2.3.1.85, 2.3.1.86, 4.2.1.58 | Aeromonas_bestiarum_S19_bc19__testmultiplegenomes.RAST.CDS.2955 or Aeromonas_bestiarum_S19_bc19__testmultiplegenomes.RAST.CDS.4070 | -
R_rxn05324: Dodecanoyl acyl carrier protein malonyl CoA C acyltransferasedecarboxylating oxoacyl and enoyl reducing | 2 H+ + NADH + Trans Dodec 2 enoyl acyl carrier protein → NAD+ + Dodecanoyl-ACP (n-C12:0ACP) | cytosol | 1.3.1.9, 2.3.1.86 | Aeromonas_bestiarum_S19_bc19__testmultiplegenomes.RAST.CDS.3685 or Aeromonas_bestiarum_S19_bc19__testmultiplegenomes.RAST.CDS.1792 | -
R_rxn05332: 3R 3 Hydroxypalmitoyl acyl carrier protein hydro lyase | 3R 3 Hydroxypalmitoyl acyl carrier protein ⇌ H2O + Trans-Hexadec-2-enoyl-[acyl-carrier protein] | cytosol | 2.3.1.85, 2.3.1.86, 4.2.1.61 | Aeromonas_bestiarum_S19_bc19__testmultiplegenomes.RAST.CDS.2955 or Aeromonas_bestiarum_S19_bc19__testmultiplegenomes.RAST.CDS.4070 | -
R_rxn05328: Hexadecanoyl acyl carrier protein malonyl CoA C acyltransferasedecarboxylating oxoacyl and enoyl reducing | H+ + NADH + Trans-Hexadec-2-enoyl-[acyl-carrier protein] → NAD+ + Palmitoyl-ACP (n-C16:0ACP) | cytosol | 1.3.1.9, 2.3.1.86 | Aeromonas_bestiarum_S19_bc19__testmultiplegenomes.RAST.CDS.1792 or Aeromonas_bestiarum_S19_bc19__testmultiplegenomes.RAST.CDS.3685 | -
R_rxn05333: 3R 3 Hydroxybutanoyl acyl carrier protein hydro lyase | 3R 3 Hydroxydecanoyl acyl carrier protein ⇌ H2O + H+ + Trans Dec 2 enoyl acyl carrier protein | cytosol | 2.3.1.85, 2.3.1.86, 4.2.1.58 | Aeromonas_bestiarum_S19_bc19__testmultiplegenomes.RAST.CDS.4070 | -
R_rxn05327: Decanoyl acyl carrier protein malonyl CoA C acyltransferasedecarboxylating oxoacyl and enoyl reducing | 2 H+ + NADH + Trans Dec 2 enoyl acyl carrier protein → NAD+ + Decanoyl-ACP (n-C10:0ACP) | cytosol | 1.3.1.9, 2.3.1.86 | Aeromonas_bestiarum_S19_bc19__testmultiplegenomes.RAST.CDS.1792 or Aeromonas_bestiarum_S19_bc19__testmultiplegenomes.RAST.CDS.3685 | -
R_rxn07455: decenoyl acyl carrier protein delta2 trans delta3 cis isomerase | Trans Dec 2 enoyl acyl carrier protein ⇌ cis-3-Decenoyl-[acyl-carrier protein] | cytosol | 5.3.3.14 | Aeromonas_bestiarum_S19_bc19__testmultiplegenomes.RAST.CDS.4070 or Aeromonas_bestiarum_S19_bc19__testmultiplegenomes.RAST.CDS.4070 | -
R_rxn05334: 3R 3 Hydroxybutanoyl acyl carrier protein hydro lyase | 3 Hydroxyoctanoyl acyl carrier protein ⇌ H2O + Trans Oct 2 enoyl acp | cytosol | 2.3.1.85, 2.3.1.86, 4.2.1.58 | Aeromonas_bestiarum_S19_bc19__testmultiplegenomes.RAST.CDS.2955 or Aeromonas_bestiarum_S19_bc19__testmultiplegenomes.RAST.CDS.4070 | -
R_rxn05325: Octanoyl acyl carrier protein malonyl CoA C acyltransferasedecarboxylating oxoacyl and enoyl reducing | H+ + NADH + Trans Oct 2 enoyl acp → NAD+ + Octanoyl-ACP (n-C8:0ACP) | cytosol | 1.3.1.9, 2.3.1.86 | Aeromonas_bestiarum_S19_bc19__testmultiplegenomes.RAST.CDS.3685 or Aeromonas_bestiarum_S19_bc19__testmultiplegenomes.RAST.CDS.1792 | -
R_rxn05335: 3R 3 Hydroxypalmitoyl acyl carrier protein hydro lyase | (R)-3-Hydroxytetradecanoyl-[acyl-carrier protein] ⇌ H2O + Trans-Tetradec-2-enoyl-[acyl-carrier protein] | cytosol | 2.3.1.85, 2.3.1.86, 4.2.1.59 | Aeromonas_bestiarum_S19_bc19__testmultiplegenomes.RAST.CDS.4070 | -
R_rxn05323: Tetradecanoyl acyl carrier protein malonyl CoA C acyltransferasedecarboxylating oxoacyl and enoyl reducing | 2 H+ + NADH + Trans-Tetradec-2-enoyl-[acyl-carrier protein] → NAD+ + Myristoyl-ACP (n-C14:0ACP) | cytosol | 1.3.1.9, 2.3.1.86 | Aeromonas_bestiarum_S19_bc19__testmultiplegenomes.RAST.CDS.3685 or Aeromonas_bestiarum_S19_bc19__testmultiplegenomes.RAST.CDS.1792 | -